Peptidoglycan recycling in Flavimaricola marinus

Class: Cell wall biogenesis. Proteins placed by automatic annotation (unreviewed entries).

Member: anhydro-N-acetylmuramic acid kinase (EC 2.7.1.170). Genes: anmK (LOM8899_01766, A0A238LD68)
  1,6-anhydro-N-acetyl-beta-muramate + ATP + H2O = N-acetyl-D-muramate 6-phosphate + ADP + H(+) [RHEA:24952]
